Geranylgeranyldiphosphate biosynthesis II (plastidic)

Organism: Populus trichocarpa
Source: Plant Reactome R-PTI-1119545; GO: geranylgeranyl diphosphate biosynthetic process (GO:0033386)

Inferred computationally, by protein orthology, from the curated rice pathway; names of forms and residue numbers follow that pathway's proteins.

Part of: Secondary metabolism

Steps:

1. 3-phosphoshikimate 1-carboxyvinyltransferase
IPPP + FAPP -> geranylgeranyl diphosphate + PPi
Compartment: plastid stroma
Catalyst: 3-phosphoshikimate 1-carboxyvinyltransferase, geranylgeranyl diphosphate synthase activity (EC 2.5.1.29)
Where:
  IPPP = isopentenyl diphosphate(3-)
  FAPP = 2-trans,6-trans-farnesyl diphosphate(3-)
  geranylgeranyl diphosphate = 2-trans,6-trans,10-trans-geranylgeranyl diphosphate
  3-phosphoshikimate 1-carboxyvinyltransferase = any of LOC7491765, LOC18107281

Members (2): LOC18107281, LOC7491765